Glycosylphosphatidylinositol-anchor biosynthesis in Encephalitozoon cuniculi GB-M1

Class: Glycolipid biosynthesis. Proteins placed by automatic annotation (unreviewed entries).

Other members. Genes: ECU09_1070 (Q8SQM7), ECU09_0560 (Q8STU9), ECU09_0060 (Q8STY4), ECU08_0300 (Q8SUT3), ECU05_0690 (Q8SVK4), ECU03_1250 (Q8SW14)
